# Lus10006579.g targets

Organism: Linum usitatissimum
Source: PlantRegMap
Method: promoter motif matches that lie in conserved elements or pass the FunTFBS conservation filter

Targets with a functional binding site (FunTFBS) (184):
Lus10008254.g, Lus10033097.g, Lus10023549.g, Lus10041050.g, Lus10012051.g, Lus10031267.g, Lus10041799.g, Lus10041598.g, Lus10028887.g, Lus10018393.g, Lus10014384.g, Lus10010256.g, Lus10001101.g, Lus10027990.g, Lus10001956.g, Lus10040818.g, Lus10017201.g, Lus10013849.g, Lus10024169.g, Lus10030879.g, Lus10019374.g, Lus10028909.g, Lus10043384.g, Lus10018894.g, Lus10042429.g,
Lus10010641.g, Lus10031953.g, Lus10023149.g, Lus10021050.g, Lus10006465.g, Lus10020560.g, Lus10010210.g, Lus10028801.g, Lus10041802.g, Lus10023949.g, Lus10037705.g, Lus10003480.g, Lus10020938.g, Lus10003743.g, Lus10015228.g, Lus10013918.g, Lus10007488.g, Lus10021362.g, Lus10020282.g, Lus10007037.g, Lus10042147.g, Lus10011892.g, Lus10019493.g, Lus10008631.g, Lus10003128.g,
Lus10010140.g, Lus10029991.g, Lus10008158.g, Lus10039816.g, Lus10025150.g, Lus10017486.g, Lus10036767.g, Lus10026001.g, Lus10007544.g, Lus10004091.g, Lus10008466.g, Lus10041352.g, Lus10014277.g, Lus10011506.g, Lus10008405.g, Lus10011637.g, Lus10004283.g, Lus10032753.g, Lus10022173.g, Lus10007791.g, Lus10000937.g, Lus10001360.g, Lus10028685.g, Lus10027270.g, Lus10000968.g,
Lus10005429.g, Lus10031706.g, Lus10012826.g, Lus10008166.g, Lus10029760.g, Lus10019852.g, Lus10039234.g, Lus10028349.g, Lus10034113.g, Lus10023879.g, Lus10042076.g, Lus10018801.g, Lus10023077.g, Lus10001294.g, Lus10015728.g, Lus10023305.g, Lus10004124.g, Lus10026335.g, Lus10014655.g, Lus10040817.g, Lus10034515.g, Lus10030012.g, Lus10007253.g, Lus10020627.g, Lus10005926.g,
Lus10036496.g, Lus10035607.g, Lus10019891.g, Lus10043129.g, Lus10001265.g, Lus10028823.g, Lus10042182.g, Lus10025979.g, Lus10013717.g, Lus10035148.g, Lus10009442.g, Lus10025833.g, Lus10006664.g, Lus10035349.g, Lus10021631.g, Lus10031288.g, Lus10006133.g, Lus10030449.g, Lus10008628.g, Lus10028135.g, Lus10032233.g, Lus10000963.g, Lus10018142.g, Lus10043002.g, Lus10002185.g,
Lus10010642.g, Lus10039158.g, Lus10035699.g, Lus10001607.g, Lus10005106.g, Lus10005104.g, Lus10006260.g, Lus10026849.g, Lus10030470.g, Lus10038945.g, Lus10042559.g, Lus10017041.g, Lus10019914.g, Lus10007620.g, Lus10034298.g, Lus10022962.g, Lus10002206.g, Lus10028799.g, Lus10013352.g, Lus10029289.g, Lus10028352.g, Lus10026027.g, Lus10016822.g, Lus10029574.g, Lus10016661.g,
Lus10001102.g, Lus10014079.g, Lus10002416.g, Lus10036766.g, Lus10017482.g, Lus10025149.g, Lus10009812.g, Lus10026103.g, Lus10007888.g, Lus10009514.g, Lus10012215.g, Lus10037710.g, Lus10020456.g, Lus10020669.g, Lus10000964.g, Lus10013312.g, Lus10038426.g, Lus10033262.g, Lus10015167.g, Lus10019628.g, Lus10029266.g, Lus10032341.g, Lus10002806.g, Lus10006153.g, Lus10023344.g,
Lus10040658.g, Lus10017846.g, Lus10012700.g, Lus10039322.g, Lus10034137.g, Lus10041845.g, Lus10008025.g, Lus10032105.g, Lus10011800.g
